Organism: Solanum tuberosum
Source: MapMan bin assignment (PLAZA 5.0)

Genes assigned to this bin (3):
- LOC102583130 (protein REVEILLE 6)
- PGSC0003DMG400011048
- PGSC0003DMG400028896

MapMan bin: Multi-process regulation > circadian clock system > evening element regulation > clock factor (REVEILLE)
Identifier: 27.1.6.2
Parent bin: Multi-process regulation > circadian clock system > evening element regulation
